S-adenosyl-L-methionine cycle

Organism: Humulus lupulus
Source: Plant Reactome R-HLH-1119501; GO: L-methionine cycle (GO:0033353)

Inferred computationally, by protein orthology, from the curated rice pathway; names of forms and residue numbers follow that pathway's proteins.

Parent pathway: Amino acid metabolism

Steps in order:

(1) 5-methyltetrahydropteroyltriglutamate--homocysteine S-methyltransferase
Equation: LHCYS + 5-methyltetrahydropteroyltri-L-glutamate → L-Met + tetrahydropteroyltri-L-glutamate
Takes place in: cytosol
Enzyme or catalyst: HUMLU_hap_002338F.g15.t3, 5-methyltetrahydropteroyltriglutamate-homocysteine S-methyltransferase activity (EC 2.1.1.14)
Where:
  LHCYS = L-homocysteine
  5-methyltetrahydropteroyltri-L-glutamate = 5-methyltetrahydropteroyltri-L-glutamic acid
  L-Met = L-methionine zwitterion
  tetrahydropteroyltri-L-glutamate = tetrahydropteroyltri-L-glutamic acid
Follows, from another pathway: cystathionine beta-lyase (in Methionine biosynthesis II)
Next: step 2

(2) Methionine adenosyltransferase
Equation: L-Met + ATP + H2O → AdoMet + Pi + PPi
Takes place in: cytosol
Enzyme or catalyst: Homologues of S-adenosylmethionine synthetase (LOC_OS05G04510.1), methionine adenosyltransferase activity (EC 2.5.1.6)
Where:
  AdoMet = S-adenosyl-L-methionine zwitterion
  Homologues of S-adenosylmethionine synthetase (LOC_OS05G04510.1) = any of HUMLU_hap_007664F.g3.t1, HUMLU_hap_006269F.g2.t1
Leads on, in another pathway, to: 1-aminocyclopropane-1-carboxylate synthase (in Methionine salvage pathway)

Genes (3): HUMLU_hap_002338F.g15.t3, HUMLU_hap_006269F.g2.t1, HUMLU_hap_007664F.g3.t1